Disease: bradypnea
Species: Mus musculus
Database: Rat Genome Database disease ontology annotations
Description: This disorder involves an abnormal decrease in the rate of breathing.
Identifier: DOID:9003280
Synonyms: Decreased Respiratory Rate; Rate Of Respiration, Decreased
Parent terms: is a Respiration Disorders
Evidence codes: ISO sequence orthology

Genes annotated directly (1):
- Pura (purine rich element binding protein A): ISO from ClinVar PMID:25741868
